A KEGG organism pathway
Organism: Sphingomonas suaedae (Prokaryotes > Bacteria > Alphaproteobacteria > Sphingomonas)
The steps and any description are KEGG's general ones. This genome's genes are matched to them by orthology.

Genes
- FPZ54_04640: peptidylprolyl isomerase [K03767; EC 5.2.1.8]
- FPZ54_05585: peptidylprolyl isomerase [K03767; EC 5.2.1.8]

This pathway is Viral life cycle - HIV-1 - Sphingomonas suaedae.
KEGG pathway ssua03250
Class: Genetic Information Processing > Information processing in viruses
